# RNA processing > organelle machinery > pre-mRNA splicing > plastidial RNA splicing > group-II intron splicing > basal splicing factor (RH3)

Organism: Triticum aestivum
Source: MapMan bin assignment (PLAZA 5.0)

Genes assigned to this bin (1):
- LOC123114081 (DEAD-box ATP-dependent RNA helicase 3, chloroplastic)

Identifier: 16.11.4.1.1.5
Parent bin: RNA processing > organelle machinery > pre-mRNA splicing > plastidial RNA splicing > group-II intron splicing
